EMBL GEMs Nitratireductor indicus C115: 4 hydroxyphenylacetate catabolism
Organism: Nitratireductor indicus C115
8 reactions and 12 genes.
The model file names no subsystems; reactions are grouped by the subsystem or pathway that their identifiers have in BiGG, VMH, KEGG or MetaCyc, so a group may be only a fragment of its pathway.

reaction | equation | compartment | EC | gene rule | PMID
4 hydroxyphenylacetate 3 monooxygenase FADH2 | FADH2 + O2 + 4-Hydroxyphenylacetate → FAD + H2O + 3-4-Dihydroxyphenylacetate | cytosol | 1.14.14.9 | WP_009756317.1 or WP_040671568.1 | -
3 4 dihydroxyphenylacetate 2 3 dioxygenase | O2 + 3-4-Dihydroxyphenylacetate → H+ + 2-Hydroxy-5-carboxymethylmuconate-Semialdehyde | cytosol | 1.13.11.15 | - | -
4 carboxy 2 hydroxymuconate 6 semialdehyde dehydrogenase | H2O + NAD+ + 2-Hydroxy-5-carboxymethylmuconate-Semialdehyde → 2 H+ + NADH + 5-Carboxymethyl-2-hydroxymuconate | cytosol | 1.2.1.60 | WP_009449252.1 or WP_009451910.1 or WP_040672483.1 | -
5 carboxymethyl 2 hydroxymuconate delta isomerase | 5-Carboxymethyl-2-hydroxymuconate → 5-Carboxy-2-oxohept-3-enedioate | cytosol | 5.3.3.10 | WP_009452812.1 | -
5 carboxy 2 oxohept 3 enedioate decarboxylation | H+ + 5-Carboxy-2-oxohept-3-enedioate → CO2 + 2-Hydroxyhepta-2-4-dienedioate | cytosol | - | WP_009450425.1 or WP_009755816.1 | -
2hh24dd hydratase | H2O + 2-Hydroxyhepta-2-4-dienedioate → 4-Hydroxy-2-ketopimelate | cytosol | - | WP_009452822.1 | -
4h2kpi Lyase | 4-Hydroxy-2-ketopimelate → Pyruvate + Succinic semialdehyde | cytosol | 4.1.2.52 | WP_009452807.1 | -
4 hydroxyphenylacetate 3 monooxygenase nadh | H+ + NADH + O2 + 4-Hydroxyphenylacetate → H2O + NAD+ + 3-4-Dihydroxyphenylacetate | cytosol | 1.14.14.9 | WP_009450108.1 or WP_009756317.1 or WP_009756319.1 or WP_040671568.1 or (WP_009450108.1 and WP_009756317.1) | -